Organism: Vigna angularis
Source: PlantRegMap
Method: promoter motif matches that lie in conserved elements or pass the FunTFBS conservation filter

Targets with a functional binding site (FunTFBS) (53):
Vang0010ss00430, Vang0032ss00820, Vang0039ss00150, Vang0045ss00670, Vang0045ss01660, Vang0071ss00730, Vang0148s00270, Vang0155s00290, Vang0162s00050, Vang0184s00290, Vang01g09420, Vang01g10920, Vang01g19200, Vang0206s00080, Vang0229s00360, Vang0268s00130, Vang0276s00280, Vang0293s00110, Vang02g01690, Vang02g06850, Vang02g13400, Vang0308s00250, Vang0370s00250, Vang0387s00070, Vang04g00810,
Vang05g01000, Vang05g03440, Vang0610s00010, Vang0610s00030, Vang0636s00040, Vang0647s00040, Vang0658s00060, Vang0694s00010, Vang06g01580, Vang06g03090, Vang06g03100, Vang06g03870, Vang06g06350, Vang06g06950, Vang06g07830, Vang06g10020, Vang06g14780, Vang06g18340, Vang06g18370, Vang06g22160, Vang0790s00030, Vang0796s00030, Vang07g03500, Vang07g04460, Vang10g03750,
Vang11g08960, Vang11g16870, Vang11g16960

Targets with a motif in a conserved element (601):
Vang0002ss00180, Vang0002ss00250, Vang0002ss01100, Vang0002ss01120, Vang0002ss01280, Vang0002ss01440, Vang0002ss01470, Vang0002ss01530, Vang0002ss01550, Vang0002ss01850, Vang0002ss01920, Vang0002ss02280, Vang0004ss00290, Vang0004ss00580, Vang0004ss00830, Vang0004ss00990, Vang0005s00190, Vang0005s00540, Vang0005s00700, Vang0005s00920, Vang0005s01350, Vang0005s01610, Vang0010ss00080, Vang0010ss00750, Vang0010ss00850,
Vang0010ss01040, Vang0010ss01220, Vang0010ss01790, Vang0010ss01970, Vang0010ss02560, Vang0010ss02660, Vang0010ss02700, Vang0010ss02860, Vang0010ss03130, Vang0011ss00310, Vang0013ss00530, Vang0013ss00580, Vang0013ss00950, Vang0013ss01250, Vang0016ss00360, Vang0017s00100, Vang0017s00920, Vang0021ss00110, Vang0021ss01100, Vang0021ss01360, Vang0021ss02180, Vang0021ss02400, Vang0022ss00150, Vang0022ss00740, Vang0022ss00960,
Vang0022ss01590, Vang0022ss01650, Vang0022ss01940, Vang0022ss02190, Vang0022ss03030, Vang0022ss03680, Vang0022ss04420, Vang0022ss04500, Vang0026ss00280, Vang0027ss00290, Vang0027ss00840, Vang0029ss00180, Vang0029ss00270, Vang0029ss00290, Vang0030ss00300, Vang0030ss00320, Vang0032ss00670, Vang0032ss01190, Vang0032ss01360, Vang0032ss01760, Vang0032ss01770, Vang0032ss01810, Vang0032ss01860, Vang0032ss02020, Vang0032ss02200,
Vang0032ss02340, Vang0032ss02420, Vang0032ss02500, Vang0032ss02550, Vang0033ss00280, Vang0033ss00420, Vang0033ss01240, Vang0033ss01690, Vang0038s00550, Vang0039ss00190, Vang0039ss00730, Vang0039ss00780, Vang0039ss01000, Vang0039ss01490, Vang0041s00290, Vang0041ss00180, Vang0041ss00200, Vang0041ss00350, Vang0041ss00650, Vang0045ss00900, Vang0045ss01500, Vang0045ss01580, Vang0045ss01590, Vang0045ss01720, Vang0045ss01810,
Vang0051s00160, Vang0051s00250, Vang0051s00300, Vang0051s00400, Vang0052ss00190, Vang0052ss00380, Vang0053ss00240, Vang0057ss00630, Vang0057ss01040, Vang0057ss01060, Vang0057ss01520, Vang0057ss02010, Vang0057ss02050, Vang0057ss02130, Vang0057ss02230, Vang0058ss00220, Vang0058ss00490, Vang0058ss00520, Vang0062ss00550, Vang0064ss00020, Vang0065s00240, Vang0065s00360, Vang0065s00570, Vang0065ss00150, Vang0065ss00310,
Vang0069ss00240, Vang0069ss00300, Vang0069ss00560, Vang0069ss00840, Vang0069ss01130, Vang0069ss01690, Vang0069ss01740, Vang0069ss01760, Vang0069ss01940, Vang0069ss02030, Vang0070s00260, Vang0071ss00240, Vang0071ss01100, Vang0076s00030, Vang0076s00050, Vang0076s00270, Vang0076s00520, Vang0084s00070, Vang0084s00360, Vang0087s00030, Vang0087s00300, Vang0109s00010, Vang0109s00080, Vang0109s00620, Vang0112s00090,
Vang0112s00170, Vang0112s00300, Vang0112s00410, Vang0126s00060, Vang0126s00090, Vang0134s00630, Vang0137s00080, Vang0137s00120, Vang0145s00550, Vang0145s00580, Vang0145s00780, Vang0148s00170, Vang0156s00220, Vang0159s00160, Vang0162s00240, Vang0164s00010, Vang0164s00240, Vang0164s00290, Vang0164s00410, Vang0172s00080, Vang0172s00350, Vang0172s00490, Vang0176s00320, Vang0182s00300, Vang0183s00100,
Vang0184s00250, Vang0189s00140, Vang0197s00150, Vang0198s00300, Vang01g00300, Vang01g00980, Vang01g01220, Vang01g02320, Vang01g03110, Vang01g04240, Vang01g04340, Vang01g06000, Vang01g06770, Vang01g06930, Vang01g08030, Vang01g08280, Vang01g08570, Vang01g09410, Vang01g11350, Vang01g11910, Vang01g12230, Vang01g12530, Vang01g12820, Vang01g13240, Vang01g13500,
Vang01g13530, Vang01g15630, Vang01g16440, Vang01g17000, Vang01g17620, Vang01g18220, Vang01g18680, Vang01g18980, Vang0206s00110, Vang0216s00250, Vang0228s00240, Vang0228s00300, Vang0236s00070, Vang0238s00050, Vang0238s00210, Vang0254s00240, Vang0256s00130, Vang0263s00050, Vang0263s00120, Vang0291s00050, Vang0291s00150, Vang0295s00150, Vang02g00010, Vang02g00100, Vang02g00540,
Vang02g01060, Vang02g01220, Vang02g01880, Vang02g02860, Vang02g03050, Vang02g05820, Vang02g08370, Vang02g08510, Vang02g08680, Vang02g08700, Vang02g09740, Vang02g09840, Vang02g10040, Vang02g10050, Vang02g10400, Vang02g10870, Vang02g11510, Vang02g11570, Vang02g11880, Vang02g14330, Vang02g14550, Vang02g14770, Vang02g15390, Vang02g15500, Vang02g15770,
Vang0300s00020, Vang0309s00230, Vang0309s00330, Vang0319s00050, Vang0326s00170, Vang0336s00030, Vang0349s00230, Vang0351s00070, Vang0361s00250, Vang0364s00050, Vang03g00740, Vang03g00960, Vang03g02090, Vang03g02820, Vang03g02970, Vang03g03020, Vang03g03630, Vang03g03800, Vang03g03950, Vang03g04310, Vang03g04660, Vang03g04790, Vang03g05380, Vang03g06140, Vang03g06200,
Vang03g06660, Vang03g06920, Vang03g07000, Vang03g07030, Vang03g07410, Vang03g08420, Vang03g08610, Vang03g09390, Vang03g09400, Vang03g10020, Vang03g10720, Vang03g10810, Vang03g10870, Vang03g11230, Vang03g12610, Vang03g12740, Vang03g12890, Vang03g12930, Vang03g13230, Vang03g14100, Vang03g14450, Vang03g14520, Vang03g15280, Vang03g15340, Vang03g15500,
Vang03g18090, Vang03g18100, Vang0452s00100, Vang0453s00140, Vang0471s00050, Vang0490s00190, Vang0492s00010, Vang04g00270, Vang04g00860, Vang04g01060, Vang04g01500, Vang04g01660, Vang04g01760, Vang04g01840, Vang04g01850, Vang04g01930, Vang04g02070, Vang04g02340, Vang04g02860, Vang04g03580, Vang04g04120, Vang04g04360, Vang04g04950, Vang04g05450, Vang04g05970,
Vang04g06240, Vang04g07880, Vang04g08090, Vang04g08500, Vang04g09300, Vang04g09900, Vang04g10470, Vang04g12600, Vang04g12730, Vang04g13070, Vang04g14000, Vang04g14870, Vang04g15270, Vang04g15290, Vang04g15320, Vang04g15740, Vang04g16240, Vang04g16470, Vang04g16660, Vang04g16670, Vang04g17180, Vang04g17950, Vang0537s00070, Vang0557s00020, Vang0562s00070,
Vang0578s00040, Vang0586s00020, Vang0589s00030, Vang05g00310, Vang05g00420, Vang05g00480, Vang05g00940, Vang05g01870, Vang05g02490, Vang05g02670, Vang05g03120, Vang05g03200, Vang05g03220, Vang05g03260, Vang05g03460, Vang05g03660, Vang05g03830, Vang05g03930, Vang05g04090, Vang05g04260, Vang05g05050, Vang05g05350, Vang05g05400, Vang05g05430, Vang05g05520,
Vang05g05940, Vang05g06750, Vang05g07290, Vang05g07610, Vang05g07780, Vang05g07860, Vang05g09300, Vang05g09340, Vang05g09620, Vang05g09730, Vang05g09740, Vang05g10220, Vang05g10640, Vang05g10770, Vang0607s00080, Vang0623s00110, Vang0623s00180, Vang0636s00020, Vang0638s00030, Vang0639s00010, Vang0648s00030, Vang0652s00070, Vang0654s00040, Vang0669s00050, Vang0669s00060,
Vang0691s00040, Vang0691s00050, Vang06g01160, Vang06g01530, Vang06g01570, Vang06g02000, Vang06g02390, Vang06g03470, Vang06g03940, Vang06g04710, Vang06g04830, Vang06g05620, Vang06g05740, Vang06g05920, Vang06g06100, Vang06g06590, Vang06g06790, Vang06g07330, Vang06g07500, Vang06g07520, Vang06g07580, Vang06g08110, Vang06g08790, Vang06g09850, Vang06g09870,
Vang06g09890, Vang06g09940, Vang06g10190, Vang06g10750, Vang06g10870, Vang06g12270, Vang06g13640, Vang06g14550, Vang06g16470, Vang06g16670, Vang06g16920, Vang06g17000, Vang06g17730, Vang06g18070, Vang06g18120, Vang06g18140, Vang06g18680, Vang06g18700, Vang06g19020, Vang06g19260, Vang06g19610, Vang06g19910, Vang06g21140, Vang06g21240, Vang06g21630,
Vang06g22180, Vang06g22260, Vang06g22770, Vang06g23400, Vang06g24010, Vang06g24550, Vang06g24720, Vang06g24790, Vang06g24800, Vang06g24880, Vang06g25110, Vang06g25340, Vang06g25440, Vang06g25570, Vang06g25690, Vang06g26000, Vang0705s00070, Vang0728s00010, Vang0729s00030, Vang0730s00020, Vang0744s00020, Vang0753s00010, Vang0776s00060, Vang0779s00020, Vang07g00120,
Vang07g00330, Vang07g00350, Vang07g00440, Vang07g01160, Vang07g01540, Vang07g01840, Vang07g01990, Vang07g02200, Vang07g02820, Vang07g03260, Vang07g03840, Vang07g04120, Vang07g04170, Vang07g04340, Vang07g04440, Vang07g04730, Vang07g05540, Vang07g06870, Vang07g07200, Vang07g07450, Vang07g08340, Vang07g08520, Vang07g08550, Vang07g08620, Vang0871s00050,
Vang08g02520, Vang08g02800, Vang08g02840, Vang08g03070, Vang08g03810, Vang08g04200, Vang08g04610, Vang08g04760, Vang08g05300, Vang08g05410, Vang08g05890, Vang08g06700, Vang08g06790, Vang0900s00020, Vang0912s00040, Vang0915s00020, Vang0922s00020, Vang0934s00040, Vang0937s00020, Vang0954s00010, Vang0999s00010, Vang09g00520, Vang09g00770, Vang09g01090, Vang09g02470,
Vang09g02490, Vang09g02780, Vang09g03070, Vang09g03470, Vang09g03530, Vang09g03550, Vang09g03940, Vang09g04950, Vang09g05660, Vang09g05720, Vang09g06950, Vang09g07080, Vang09g08430, Vang09g08730, Vang1031s00010, Vang10g00060, Vang10g00460, Vang10g00960, Vang10g01160, Vang10g01760, Vang10g01910, Vang10g01980, Vang10g02160, Vang10g02350, Vang10g02720,
Vang10g03720, Vang10g03870, Vang10g04070, Vang10g06270, Vang1147s00020, Vang1163s00010, Vang11g00270, Vang11g01360, Vang11g02030, Vang11g02160, Vang11g02500, Vang11g02920, Vang11g02990, Vang11g03420, Vang11g03550, Vang11g03600, Vang11g03780, Vang11g04670, Vang11g04740, Vang11g05710, Vang11g05820, Vang11g06000, Vang11g06200, Vang11g06650, Vang11g07200,
Vang11g07330, Vang11g07820, Vang11g08510, Vang11g10120, Vang11g10290, Vang11g10670, Vang11g10910, Vang11g11350, Vang11g11520, Vang11g12670, Vang11g12740, Vang11g12760, Vang11g13060, Vang11g13770, Vang11g13860, Vang11g13890, Vang11g14370, Vang11g14420, Vang11g14700, Vang11g15110, Vang11g16780, Vang11g18080, Vang11g18260, Vang11g18770, Vang1262s00010,
Vang1290s00010

Regulon: Vang03g06140 targets
